# Homologous recombination - Neobacillus thermocopriae
KEGG pathway ntm03440
Organism: Neobacillus thermocopriae (Prokaryotes > Bacteria > Bacilli > Neobacillus)
Genes are placed on KEGG's reference pathway by orthology. The organism may not use every step.
Class: Genetic Information Processing > Replication and repair

[Genes]
recJ (BTDUT50_12320): single-stranded-DNA-specific exonuclease RecJ [K07462; EC 3.1.-.-]
BTDUT50_01830: single-stranded DNA-binding protein [K03111]
BTDUT50_01730: DNA replication and repair protein RecF [K03629]
BTDUT50_11815: DNA repair protein RecO [K03584]
BTDUT50_01620: recombination protein RecR [K06187]
polA (BTDUT50_13105): DNA polymerase I [K02335; EC 2.7.7.7]
BTDUT50_12380: Holliday junction branch migration protein RuvA [K03550]
BTDUT50_12375: Holliday junction branch migration DNA helicase RuvB [K03551; EC 5.6.2.4]
BTDUT50_01995: transcriptional regulator [K03655; EC 5.6.2.4]
BTDUT50_07175: DNA helicase RecG [K03655; EC 5.6.2.4]
BTDUT50_05260: transcriptional regulator [K03655; EC 5.6.2.4]
BTDUT50_12235: ATP-dependent RecD-like DNA helicase [K03581; EC 3.1.11.5]
BTDUT50_13200: DNA polymerase III subunit alpha [K02337; EC 2.7.7.7]
polC (BTDUT50_07550): PolC-type DNA polymerase III [K03763; EC 2.7.7.7]
BTDUT50_01740: DNA polymerase III subunit beta [K02338; EC 2.7.7.7]
BTDUT50_01630: DNA polymerase III subunit gamma/tau [K02343; EC 2.7.7.7]
BTDUT50_11955: DNA polymerase III subunit delta [K02340; EC 2.7.7.7]
BTDUT50_01565: DNA polymerase III subunit delta' [K02341; EC 2.7.7.7]
BTDUT50_04555: DNA polymerase III subunit epsilon [K02342; EC 2.7.7.7]
BTDUT50_09435: DNA polymerase III subunit epsilon [K02342; EC 2.7.7.7]
BTDUT50_07090: primosomal protein N' [K04066; EC 5.6.2.4]
